# Pinene, camphor and geraniol degradation - Mariniblastus fucicola
KEGG pathway mff00907
Organism: Mariniblastus fucicola (Prokaryotes > Bacteria > Planctomycetota > Mariniblastus)
Projected from a reference pathway through KEGG orthologs, so not all of it need apply to this organism.
Class: Metabolism > Metabolism of terpenoids and polyketides

Reactions:
  Geraniol => Geranial. Geraniol + NADP+ <=> Geranial + NADPH + H+ (R03581, EC 1.1.1.183). Catalysed by alcohol/geraniol dehydrogenase (NADP+): ahr (MFFC18_48760).
  (2E)-5-Methylhexa-2,4-dienoyl-CoA => 3-Hydroxy-5-methylhex-4-enoyl-CoA. (2E)-5-Methylhexa-2,4-dienoyl-CoA + H2O <=> 3-Hydroxy-5-methylhex-4-enoyl-CoA (R08093, EC 4.2.1.17). Catalysed by 3-hydroxyacyl-CoA dehydrogenase / enoyl-CoA hydratase / 3-hydroxybutyryl-CoA epimerase: fadB_1 (MFFC18_04800).
  3-Hydroxy-5-methylhex-4-enoyl-CoA => 5-Methyl-3-oxo-4-hexenoyl-CoA. 3-Hydroxy-5-methylhex-4-enoyl-CoA + NAD+ <=> 5-Methyl-3-oxo-4-hexenoyl-CoA + NADH + H+ (R08094, EC 1.1.1.35). Catalysed by 3-hydroxyacyl-CoA dehydrogenase / enoyl-CoA hydratase / 3-hydroxybutyryl-CoA epimerase: fadB_1.
  cis-2-Methyl-5-isopropylhexa-2,5-dienoyl-CoA => 3-Hydroxy-2,6-dimethyl-5-methylene-heptanoyl-CoA. cis-2-Methyl-5-isopropylhexa-2,5-dienoyl-CoA + H2O <=> 3-Hydroxy-2,6-dimethyl-5-methylene-heptanoyl-CoA (R06411, EC 4.2.1.17). Catalysed by 3-hydroxyacyl-CoA dehydrogenase / enoyl-CoA hydratase / 3-hydroxybutyryl-CoA epimerase: fadB_1.
  trans-2-Methyl-5-isopropylhexa-2,5-dienoyl-CoA => 3-Hydroxy-2,6-dimethyl-5-methylene-heptanoyl-CoA. trans-2-Methyl-5-isopropylhexa-2,5-dienoyl-CoA + H2O <=> 3-Hydroxy-2,6-dimethyl-5-methylene-heptanoyl-CoA (R06412, EC 4.2.1.17). Catalysed by 3-hydroxyacyl-CoA dehydrogenase / enoyl-CoA hydratase / 3-hydroxybutyryl-CoA epimerase: fadB_1.
  Nerol => cis-Citral. Nerol + NADP+ <=> cis-Citral + NADPH + H+ (R08083, EC 1.1.1.183). Catalysed by alcohol/geraniol dehydrogenase (NADP+): ahr.
